Folate biosynthesis - Paremcibacter congregatus
KEGG pathway ecog00790
Organism: Paremcibacter congregatus (Prokaryotes > Bacteria > Alphaproteobacteria > Paremcibacter)
The steps and any description are KEGG's general ones. This genome's genes are matched to them by orthology.
Class: Metabolism > Metabolism of cofactors and vitamins

Tetrahydrofolate biosynthesis, GTP => THF (module M00126, complete in this genome):
1. GTP => Formamidopyrimidine nucleoside triphosphate. GTP + H2O <=> Formamidopyrimidine nucleoside triphosphate (R00428, EC 3.5.4.16). Catalysed by GTP cyclohydrolase IA: folE (FIV45_06325).
2. Formamidopyrimidine nucleoside triphosphate => 2,5-Diaminopyrimidine nucleoside triphosphate. Formamidopyrimidine nucleoside triphosphate + H2O <=> 2,5-Diaminopyrimidine nucleoside triphosphate + Formate (R05046, EC 3.5.4.16). Catalysed by GTP cyclohydrolase IA: folE.
3. 2,5-Diaminopyrimidine nucleoside triphosphate <=> 2,5-Diamino-6-(5'-triphosphoryl-3',4'-trihydroxy-2'-oxopentyl)-amino-4-oxopyrimidine (R05048, EC 3.5.4.16). Catalysed by GTP cyclohydrolase IA: folE.
4. 2,5-Diamino-6-(5'-triphosphoryl-3',4'-trihydroxy-2'-oxopentyl)-amino-4-oxopyrimidine => 7,8-Dihydroneopterin 3'-triphosphate. 7,8-Dihydroneopterin 3'-triphosphate + H2O <=> 2,5-Diamino-6-(5'-triphosphoryl-3',4'-trihydroxy-2'-oxopentyl)-amino-4-oxopyrimidine (R04639, EC 3.5.4.16). Catalysed by GTP cyclohydrolase IA: folE.
5. 7,8-Dihydroneopterin 3'-triphosphate => Dihydroneopterin phosphate. Reaction R04638. No gene is listed for this step.
6. Dihydroneopterin phosphate => 7,8-Dihydroneopterin. Reaction R04621. No gene is listed for this step.
  Alternative to steps 5-6: 7,8-Dihydroneopterin 3'-triphosphate => 7,8-Dihydroneopterin. 7,8-Dihydroneopterin 3'-triphosphate + 3 H2O <=> 7,8-Dihydroneopterin + 3 Orthophosphate (R04620, EC 3.1.3.1). Catalysed by alkaline phosphatase: FIV45_03095, FIV45_12620; alkaline phosphatase D: FIV45_14075.
7. 7,8-Dihydroneopterin => 6-(Hydroxymethyl)-7,8-dihydropterin. 7,8-Dihydroneopterin <=> Glycolaldehyde + 6-(Hydroxymethyl)-7,8-dihydropterin (R03504, EC 4.1.2.25). Catalysed by 7,8-dihydroneopterin aldolase/epimerase/oxygenase: FIV45_00355, folB (FIV45_09325).
8. 6-(Hydroxymethyl)-7,8-dihydropterin => 6-Hydroxymethyl-7,8-dihydropterin diphosphate. ATP + 6-(Hydroxymethyl)-7,8-dihydropterin <=> AMP + 6-Hydroxymethyl-7,8-dihydropterin diphosphate (R03503, EC 2.7.6.3). Catalysed by 2-amino-4-hydroxy-6-hydroxymethyldihydropteridine diphosphokinase: folK (FIV45_09605).
9. From the product of step 7: 6-(Hydroxymethyl)-7,8-dihydropterin => Dihydropteroate. 6-(Hydroxymethyl)-7,8-dihydropterin + 4-Aminobenzoate <=> Dihydropteroate + H2O (R03066, EC 2.5.1.15). Catalysed by dihydropteroate synthase: folP (FIV45_05260).
10. From the product of step 8: 6-Hydroxymethyl-7,8-dihydropterin diphosphate => Dihydropteroate. 6-Hydroxymethyl-7,8-dihydropterin diphosphate + 4-Aminobenzoate <=> Diphosphate + Dihydropteroate (R03067, EC 2.5.1.15). Catalysed by dihydropteroate synthase: folP.
11. Dihydropteroate => Dihydrofolate. ATP + Dihydropteroate + L-Glutamate <=> ADP + Orthophosphate + Dihydrofolate (R02237, EC 6.3.2.12, 6.3.2.17). Catalysed by dihydrofolate synthase / folylpolyglutamate synthase: FIV45_01005.
12. Dihydrofolate <=> Tetrahydrofolate. Tetrahydrofolate + NAD+ <=> Dihydrofolate + NADH + H+ (R00936, EC 1.5.1.3). Catalysed by dihydrofolate reductase: FIV45_01605. Alternatively: Tetrahydrofolate + NADP+ <=> Dihydrofolate + NADPH + H+ (R00939, EC 1.5.1.3). Catalysed by dihydrofolate reductase: FIV45_01605.

PreQ1 biosynthesis, GTP => 7-Aminomethyl-7-deazaguanine (module M00988, complete in this genome):
1. GTP => Formamidopyrimidine nucleoside triphosphate. Reaction R00428 (folE), as in step 1 of module M00126.
2. Formamidopyrimidine nucleoside triphosphate => 2,5-Diaminopyrimidine nucleoside triphosphate. Reaction R05046 (folE), as in step 2 of module M00126.
3. 2,5-Diaminopyrimidine nucleoside triphosphate => 2,5-Diamino-6-(5'-triphosphoryl-3',4'-trihydroxy-2'-oxopentyl)-amino-4-oxopyrimidine. Reaction R05048 (folE), as in step 3 of module M00126.
4. 2,5-Diamino-6-(5'-triphosphoryl-3',4'-trihydroxy-2'-oxopentyl)-amino-4-oxopyrimidine => 7,8-Dihydroneopterin 3'-triphosphate. Reaction R04639 (folE), as in step 4 of module M00126.
5. 7,8-Dihydroneopterin 3'-triphosphate => 6-Carboxy-5,6,7,8-tetrahydropterin. 7,8-Dihydroneopterin 3'-triphosphate + H2O <=> 6-Carboxy-5,6,7,8-tetrahydropterin + Acetaldehyde + Triphosphate (R09959, EC 4.1.2.50). Catalysed by 6-pyruvoyltetrahydropterin/6-carboxytetrahydropterin synthase: FIV45_00375.
6. 6-Carboxy-5,6,7,8-tetrahydropterin => 7-Carboxy-7-carbaguanine. 6-Carboxy-5,6,7,8-tetrahydropterin <=> 7-Carboxy-7-carbaguanine + Ammonia (R10002, EC 4.3.99.3). Catalysed by 7-carboxy-7-deazaguanine synthase: queE (FIV45_13105).
7. 7-Carboxy-7-carbaguanine => 7-Cyano-7-carbaguanine. 2 ATP + Ammonia + 7-Carboxy-7-carbaguanine <=> 2 AMP + 2 Diphosphate + 7-Cyano-7-carbaguanine (R09978, EC 6.3.4.20). Catalysed by 7-cyano-7-deazaguanine synthase: queC (FIV45_13100).
8. 7-Cyano-7-carbaguanine => 7-Aminomethyl-7-carbaguanine. 7-Aminomethyl-7-carbaguanine + 2 NADP+ <=> 7-Cyano-7-carbaguanine + 2 NADPH + 2 H+ (R07605, EC 1.7.1.13). Catalysed by 7-cyano-7-deazaguanine reductase: queF (FIV45_13115).

Molybdenum cofactor biosynthesis, GTP => molybdenum cofactor (module M00880, complete in this genome):
1. GTP => (8S)-3',8-Cyclo-7,8-dihydroguanosine 5'-triphosphate. GTP + S-Adenosyl-L-methionine + Reduced acceptor <=> (8S)-3',8-Cyclo-7,8-dihydroguanosine 5'-triphosphate + 5'-Deoxyadenosine + L-Methionine + Acceptor (R09394, EC 4.1.99.22). Catalysed by GTP 3',8-cyclase: moaA (FIV45_16470).
2. (8S)-3',8-Cyclo-7,8-dihydroguanosine 5'-triphosphate => Precursor Z. (8S)-3',8-Cyclo-7,8-dihydroguanosine 5'-triphosphate + H2O <=> Precursor Z + Diphosphate (R11372, EC 4.6.1.17). Catalysed by cyclic pyranopterin monophosphate synthase: moaC (FIV45_10705).
3. Precursor Z => Molybdopterin. Precursor Z + 2 Thiocarboxy-[sulfur-carrier protein] <=> Molybdopterin + 2 Sulfur-carrier protein (R09395, EC 2.8.1.12). Catalysed by molybdopterin synthase catalytic subunit: moaE (FIV45_09345).
4. Molybdopterin => Adenylated molybdopterin. ATP + Molybdopterin <=> Diphosphate + Adenylated molybdopterin (R09726, EC 2.7.7.75). Catalysed by molybdopterin adenylyltransferase: moaB (FIV45_06125).
5. Adenylated molybdopterin => Molybdoenzyme molybdenum cofactor. Adenylated molybdopterin + Molybdate <=> Molybdoenzyme molybdenum cofactor + AMP + H2O (R09735, EC 2.10.1.1). Catalysed by molybdopterin molybdotransferase: FIV45_10710, FIV45_16475.

Further reactions:
  GTP => 2,5-Diamino-6-(5-phospho-D-ribosylamino)pyrimidin-4(3H)-one. GTP + 4 H2O <=> Formate + 2,5-Diamino-6-(5-phospho-D-ribosylamino)pyrimidin-4(3H)-one + 2 Orthophosphate (R00425, EC 3.5.4.25). Catalysed by GTP cyclohydrolase II: ribA (FIV45_00385); 3,4-dihydroxy 2-butanone 4-phosphate synthase / GTP cyclohydrolase II: ribB (FIV45_08980).
  7,8-Dihydroneopterin 3'-triphosphate => 6-Pyruvoyltetrahydropterin. 7,8-Dihydroneopterin 3'-triphosphate <=> 6-Pyruvoyltetrahydropterin + Triphosphate (R04286, EC 4.2.3.12). Catalysed by 6-pyruvoyltetrahydropterin/6-carboxytetrahydropterin synthase: FIV45_00375.
  7,8-Dihydroneopterin => 7,8-Dihydroxanthopterin. 7,8-Dihydroneopterin + Oxygen <=> 7,8-Dihydroxanthopterin + Formate + Glycolaldehyde (R11037, EC 1.13.11.81). Catalysed by 7,8-dihydroneopterin aldolase/epimerase/oxygenase: FIV45_00355, folB.
  7,8-Dihydroneopterin <=> 7,8-Dihydromonapterin (R11073, EC 5.1.99.8). Catalysed by 7,8-dihydroneopterin aldolase/epimerase/oxygenase: FIV45_00355, folB.
  Dihydrofolate <=> Folate. Dihydrofolate + NAD+ <=> Folate + NADH + H+ (R02235, EC 1.5.1.3). Catalysed by dihydrofolate reductase: FIV45_01605.
  Folate => Tetrahydrofolate. Tetrahydrofolate + 2 NAD+ <=> Folate + 2 NADH + 2 H+ (R00937, EC 1.5.1.3). Catalysed by dihydrofolate reductase: FIV45_01605.
  Tetrahydrofolate <=> THF-L-glutamate. ATP + Tetrahydrofolate + L-Glutamate <=> ADP + Orthophosphate + THF-L-glutamate (R00942, EC 6.3.2.17). Catalysed by dihydrofolate synthase / folylpolyglutamate synthase: FIV45_01005.
  Folate => Tetrahydrofolate. Tetrahydrofolate + 2 NADP+ <=> Folate + 2 NADPH + 2 H+ (R00940, EC 1.5.1.3). Catalysed by dihydrofolate reductase: FIV45_01605.
  Dihydrofolate <=> Folate. Dihydrofolate + NADP+ <=> Folate + NADPH + H+ (R02236, EC 1.5.1.3). Catalysed by dihydrofolate reductase: FIV45_01605.
  4a-Hydroxytetrahydrobiopterin => Dihydrobiopterin. 4a-Hydroxytetrahydrobiopterin <=> Dihydrobiopterin + H2O (R04734, EC 4.2.1.96). Catalysed by 4a-hydroxytetrahydrobiopterin dehydratase: FIV45_06775.
  7,8-Dihydrobiopterin => Tetrahydrobiopterin. Tetrahydrobiopterin + NADP+ <=> 7,8-Dihydrobiopterin + NADPH + H+ (R11765, EC 1.5.1.3). Catalysed by dihydrofolate reductase: FIV45_01605.
  Molybdoenzyme molybdenum cofactor => Guanylyl molybdenum cofactor. Molybdoenzyme molybdenum cofactor + GTP <=> Guanylyl molybdenum cofactor + Diphosphate (R11581, EC 2.7.7.77). Catalysed by molybdenum cofactor guanylyltransferase: mobA (FIV45_17790).
  Chorismate => 4-Amino-4-deoxychorismate. Chorismate + L-Glutamine <=> 4-Amino-4-deoxychorismate + L-Glutamate (R01716, EC 2.6.1.85). Catalysed by para-aminobenzoate synthetase / 4-amino-4-deoxychorismate lyase: pabB (FIV45_13815).
  4-Amino-4-deoxychorismate => 4-Aminobenzoate. 4-Amino-4-deoxychorismate <=> 4-Aminobenzoate + Pyruvate (R05553, EC 4.1.3.38). Catalysed by para-aminobenzoate synthetase / 4-amino-4-deoxychorismate lyase: pabB.
  THF-polyglutamate <=> THF-polyglutamate. ATP + THF-polyglutamate(n) + L-Glutamate <=> ADP + Orthophosphate + THF-polyglutamate(n+1) (R04241, EC 6.3.2.17). Catalysed by dihydrofolate synthase / folylpolyglutamate synthase: FIV45_01005.

Modules complete in this genome:
  Tetrahydrofolate biosynthesis, GTP => THF (M00126)
  Molybdenum cofactor biosynthesis, GTP => molybdenum cofactor (M00880)
  PreQ1 biosynthesis, GTP => 7-Aminomethyl-7-deazaguanine (M00988)
